Heme O biosynthesis in Sphingomonas montanisoli

Class: Porphyrin-containing compound metabolism. Proteins placed by automatic annotation (unreviewed entries).

Sub-pathway: heme O from protoheme
Step 1 of 1: heme o synthase (EC 2.5.1.141). Genes: ctaB (FYJ91_09430, A0A5D9C8S5)
  heme b + (2E,6E)-farnesyl diphosphate + H2O = Fe(II)-heme o + diphosphate [RHEA:28070]
